# Polyketide sugar unit biosynthesis - Streptococcus alactolyticus
KEGG pathway sacy00523
Organism: Streptococcus alactolyticus (Prokaryotes > Bacteria > Bacilli > Streptococcus)
Genes are placed on KEGG's reference pathway by orthology. The organism may not use every step.
Class: Metabolism > Metabolism of terpenoids and polyketides

dTDP-L-Rha biosynthesis, Glc-1P => dTDP-L-Rha (module M00793, complete in this genome):
1. D-Glucose 1-phosphate => dTDP-glucose. dTTP + D-Glucose 1-phosphate <=> Diphosphate + dTDP-glucose (R02328, EC 2.7.7.24). Catalysed by glucose-1-phosphate thymidylyltransferase: rfbA (O6R09_03425).
2. dTDP-glucose => dTDP-4-oxo-6-deoxy-D-glucose. dTDP-glucose <=> dTDP-4-oxo-6-deoxy-D-glucose + H2O (R06513, EC 4.2.1.46). Catalysed by dTDP-glucose 4,6-dehydratase: rfbB (O6R09_03435).
3. dTDP-4-oxo-6-deoxy-D-glucose <=> dTDP-4-dehydro-beta-L-rhamnose (R06514, EC 5.1.3.13). Catalysed by dTDP-4-dehydrorhamnose 3,5-epimerase: O6R09_03430.
4. dTDP-4-dehydro-beta-L-rhamnose => dTDP-L-rhamnose. dTDP-L-rhamnose + NADP+ <=> dTDP-4-dehydro-beta-L-rhamnose + NADPH + H+ (R02777, EC 1.1.1.133). Catalysed by dTDP-4-dehydrorhamnose reductase: rfbD (O6R09_05960).

Compounds on the reference map, across all species:
D-Glucose 1-phosphate; dTDP-4-dehydro-beta-L-rhamnose; dTDP-glucose; dTDP-6-deoxy-beta-L-talose; dTDP-L-rhamnose; dTDP-4-amino-4,6-dideoxy-D-glucose; dTDP-D-glucuronate; dTDP-3,4-dioxo-2,6-dideoxy-D-glucose; dTDP-D-fucose; dTDP-4-dimethylamino-4,6-dideoxy-5-C-methyl-D-allose; dTDP-4-oxo-5-C-methyl-L-rhamnose; dTDP-4-amino-4,6-dideoxy-5-C-methyl-D-allose; dTDP-4-oxo-6-deoxy-D-glucose; dTDP-3-oxo-6-deoxy-D-glucose; dTDP-3-oxo-4,6-dideoxy-D-glucose; dTDP-3-amino-3,4,6-trideoxy-D-glucose; dTDP-D-desosamine; dTDP-6-deoxy-D-allose; dTDP-3-methyl-4-oxo-2,6-dideoxy-L-allose; dTDP-L-mycarose; Maltol; dTDP-L-megosamine; dTDP-L-olivose; dTDP-L-oleandrose; dTDP-4-oxo-2,6-dideoxy-D-glucose; dTDP-3-amino-3,6-dideoxy-D-glucose; dTDP-4-oxo-6-deoxy-D-allose; dTDP-4-oxo-2,6-dideoxy-L-mannose; dTDP-4-oxo-2,6-dideoxy-D-allose; dTDP-D-mycaminose; dTDP-3-amino-2,3,6-trideoxy-4-keto-D-glucose; dTDP-5-dimethyl-L-lyxose; dTDP-3-oxo-2,6-dideoxy-D-glucose; dTDP-2,6-dideoxy-D-kanosamine; dTDP-D-angolosamine; dTDP-4-oxo-2,3,6-trideoxy-D-glucose; dTDP-4-amino-2,3,4,6-tetradeoxy-D-glucose; dTDP-D-forosamine; dTDP-3-methyl-4-oxo-2,6-dideoxy-D-glucose; dTDP-3-amino-3,6-dideoxy-alpha-D-galactopyranose; dTDP-3-dimethylamino-3,6-dideoxy-alpha-D-galactopyranose; dTDP-3-dehydro-6-deoxy-alpha-D-galactopyranose; dTDP-3-acetamido-3,6-dideoxy-alpha-D-galactopyranose; dTDP-alpha-D-fucofuranose; dTDP-3-O-methyl-4-oxo-2,6-dideoxy-L-mannose; dTDP-3-N,N-dimethylamino-2,3,6-trideoxy-4-keto-D-glucose; dTDP-3-N,N-dimethylamino-4-oxo-2,3,6-trideoxy-L-allose; dTDP-4-hydroxyamino-4,6-dideoxy-alpha-D-glucose; dTDP-4-deoxy-4-thio-alpha-D-digitoxose; dTDP-3-O-methyl-beta-L-rhamnose; dTDP-4-oxo-alpha-D-xylose; dTDP-4-oxo-2-deoxy-alpha-D-pentos-2-ene; dTDP-4-oxo-2-deoxy-beta-L-xylose; dTDP-4-amino-2,4-dideoxy-beta-L-xylose; dTDP-4-methylamino-2,4-dideoxy-beta-L-xylose; dTDP-4-ethylamino-3-O-methyl-2,4-dideoxy-L-threo-pentopyranose; dTDP-3-methyl-4-oxo-alpha-D-ribopyranose; dTDP-madurosamine

Modules complete in this genome:
dTDP-L-Rha biosynthesis, Glc-1P => dTDP-L-Rha (M00793)

Related pathways:
Novobiocin biosynthesis; Amino sugar and nucleotide sugar metabolism; Streptomycin biosynthesis
